4 hydroxyphenylacetate catabolism in Paenibacillus antarcticus CECT 5836
Subsystem of EMBL GEMs Paenibacillus antarcticus CECT 5836, a genome-scale metabolic model of Paenibacillus antarcticus CECT 5836. It holds 6 reactions and 2 genes.
The model file names no subsystems; reactions are grouped by the subsystem or pathway that their identifiers have in BiGG, VMH, KEGG or MetaCyc, so a group may be only a fragment of its pathway.

1. 4 hydroxyphenylacetate 3 monooxygenase FADH2 (4HOXPACMOF), EC 1.14.14.9
   FADH2 + O2 + 4-Hydroxyphenylacetate → FAD + H2O + 3-4-Dihydroxyphenylacetate  (cytosol)
   Genes: WP_068648710.1

2. 3 4 dihydroxyphenylacetate 2 3 dioxygenase (DHPDO), EC 1.13.11.15
   O2 + 3-4-Dihydroxyphenylacetate → H+ + 2-Hydroxy-5-carboxymethylmuconate-Semialdehyde  (cytosol)

3. 5 carboxymethyl 2 hydroxymuconate delta isomerase (CMHMI), EC 5.3.3.10
   5-Carboxymethyl-2-hydroxymuconate → 5-Carboxy-2-oxohept-3-enedioate  (cytosol)
   Genes: WP_068647451.1

4. 5 carboxy 2 oxohept 3 enedioate decarboxylation (OPTCCL)
   H+ + 5-Carboxy-2-oxohept-3-enedioate → CO2 + 2-Hydroxyhepta-2-4-dienedioate  (cytosol)

5. 2hh24dd hydratase (2HH24DDH)
   H2O + 2-Hydroxyhepta-2-4-dienedioate → 4-Hydroxy-2-ketopimelate  (cytosol)

6. 4h2kpi Lyase (4H2KPILY), EC 4.1.2.52
   4-Hydroxy-2-ketopimelate → Pyruvate + Succinic semialdehyde  (cytosol)